African trypanosomiasis - Arvicola amphibius (Eurasian water vole)
KEGG pathway aamp05143
Organism: Arvicola amphibius (Eurasian water vole) (Eukaryotes > Animals > Mammals > Rodents)
The steps and any description are KEGG's general ones. This genome's genes are matched to them by orthology.
Class: Human Diseases > Infectious disease: parasitic

Interactions and regulation (reference wiring, genes placed by orthology):
Tnf induces expression of Vcam1, Sele and Icam1.
Faslg activates Fas by binding.
119810686 [TLR9] activates Myd88.
Thop1 inhibits 119824630 [KNG]/119824681 [KNG]/119824900 [KNG].
Ifng induces expression of Icam1 and Ido2/Ido1.
F2rl1 activates 119812597 [GNAQ].
119812597 [GNAQ] indirectly activates Plcb2 group (Plcb2, Plcb1, Plcb4, Plcb3).
Plcb2 group indirectly activates Prkca/Prkcb/Prkcg via Calcium cation.

Genes:
Ido2 (119812720): indoleamine 2,3-dioxygenase [K00463; EC 1.13.11.52]
Ido1 (119813008): indoleamine 2,3-dioxygenase [K00463; EC 1.13.11.52]
Thop1 (119800920): thimet oligopeptidase [K01392; EC 3.4.24.15]
Prkca (119812144): protein kinase C alpha type [K02677; EC 2.7.11.13]
Tnf (119822506): tumor necrosis factor [K03156]
119824630: T-kininogen 2-like [K03898]
119824681: kininogen-1-like isoform X1 [K03898]
119824900: T-kininogen 2-like isoform X1 [K03898]
F2rl1 (119810357): coagulation factor II (thrombin) receptor-like 1 [K04234]
Faslg (119827881): tumor necrosis factor ligand superfamily member 6 [K04389]
Fas (119804936): tumor necrosis factor receptor superfamily member 6 [K04390]
Il1b (119814887): interleukin-1 beta [K04519]
119812597: guanine nucleotide-binding protein G(q) subunit alpha [K04634]
Ifng (119803682): interferon gamma [K04687]
Myd88 (119809015): myeloid differentiation primary response protein MyD88 [K04729]
Il6 (119808459): interleukin-6 [K05405]
Il12a (119826750): interleukin-12 subunit alpha [K05406]
Il12b (119811033): interleukin-12 subunit beta [K05425]
Il10 (119827837): interleukin-10 [K05443]
119810589: interleukin 18 [K05482]
119810590: interleukin 18 [K05482]
Plcb2 (119814344): 1-phosphatidylinositol 4,5-bisphosphate phosphodiesterase beta-2 isoform X1 [K05858; EC 3.1.4.11]
Plcb1 (119814366): 1-phosphatidylinositol 4,5-bisphosphate phosphodiesterase beta-1 isoform X1 [K05858; EC 3.1.4.11]
Plcb4 (119814933): 1-phosphatidylinositol 4,5-bisphosphate phosphodiesterase beta-4 [K05858; EC 3.1.4.11]
Plcb3 (119824882): 1-phosphatidylinositol 4,5-bisphosphate phosphodiesterase beta-3 [K05858; EC 3.1.4.11]
Lama4 (119821243): laminin subunit alpha-4 isoform X1 [K06241]
Icam1 (119810539): intercellular adhesion molecule 1 [K06490]
Sele (119827656): E-selectin [K06494]
Vcam1 (119801321): vascular cell adhesion protein 1 [K06527]
Apoa1 (119808819): apolipoprotein A-I [K08757]
119810686: toll-like receptor 9 isoform X1 [K10161]
Nppa (119817163): natriuretic peptides A [K12334]
119811797: hemoglobin subunit alpha-like [K13822]
119814991: hemoglobin subunit beta [K13823]
Prkcb (119822917): protein kinase C beta type isoform X1 [K19662; EC 2.7.11.13]
Prkcg (119820784): protein kinase C gamma type [K19663; EC 2.7.11.13]
